AMP biosynthesis via salvage pathway in Samsonia erythrinae

Class: Purine metabolism. Proteins placed by automatic annotation (unreviewed entries).

Sub-pathway: AMP from ADP
Step 1 of 1: adenylate kinase (EC 2.7.4.3). Genes: adk (EDC54_101284, A0A4R3VP10)
  AMP + ATP = 2 ADP [RHEA:12973]

Sub-pathway: AMP from adenine
Step 1 of 1: adenine phosphoribosyltransferase (EC 2.4.2.7). Genes: apt (EDC54_101277, A0A4V2VTT8)
  AMP + diphosphate = 5-phospho-alpha-D-ribose 1-diphosphate + adenine [RHEA:16609]
